EMBL GEMs Idiomarina indica CGMCC 1 10824: Transport, Inner Membrane
Organism: Idiomarina indica CGMCC 1 10824
101 reactions and 17 genes.
The model file names no subsystems; reactions are grouped by the subsystem or pathway that their identifiers have in BiGG, VMH, KEGG or MetaCyc, so a group may be only a fragment of its pathway.

reaction | equation | compartment | EC | gene rule | PMID
2AGPA120tipp: 2-Acyl-sn-glycero-3-phosphatidate (n-C12:0) transporter via facilitated diffusion (periplasm) | 2-dodecanoyl-sn-glycerol 3-phosphate [periplasm] => 2-dodecanoyl-sn-glycerol 3-phosphate [cytosol] | several | - | - | -
2AGPA140tipp: 2-Acyl-sn-glycero-3-phosphatidate (n-C14:0) transporter via facilitated diffusion (periplasm) | 2-tetradecanoyl-sn-glycerol 3-phosphate [periplasm] => 2-tetradecanoyl-sn-glycerol 3-phosphate [cytosol] | several | - | - | -
2AGPA141tipp: 2-Acyl-sn-glycero-3-phosphatidate (n-C14:1) transporter via facilitated diffusion (periplasm) | 2-tetradec-7-enoyl-sn-glycerol 3-phosphate [periplasm] => 2-tetradec-7-enoyl-sn-glycerol 3-phosphate [cytosol] | several | - | - | -
2AGPA160tipp: 2-Acyl-sn-glycero-3-phosphatidate (n-C16:0) transporter via facilitated diffusion (periplasm) | 2-hexadecanoyl-sn-glycerol 3-phosphate [periplasm] => 2-hexadecanoyl-sn-glycerol 3-phosphate [cytosol] | several | - | - | -
2AGPA161tipp: 2-Acyl-sn-glycero-3-phosphatidate (n-C16:1) transporter via facilitated diffusion (periplasm) | 2-hexadec-9-enoyl-sn-glycerol 3-phosphate [periplasm] => 2-hexadec-9-enoyl-sn-glycerol 3-phosphate [cytosol] | several | - | - | -
2AGPA180tipp: 2-Acyl-sn-glycero-3-phosphatidate (n-C18:0) transporter via facilitated diffusion (periplasm) | 2-octadecanoyl-sn-glycerol 3-phosphate [periplasm] => 2-octadecanoyl-sn-glycerol 3-phosphate [cytosol] | several | - | - | -
2AGPA181tipp: 2-Acyl-sn-glycero-3-phosphatidate (n-C18:1) transporter via facilitated diffusion (periplasm) | 2-octadec-11-enoyl-sn-glycerol 3-phosphate [periplasm] => 2-octadec-11-enoyl-sn-glycerol 3-phosphate [cytosol] | several | - | - | -
2AGPE120tipp: 2-Acyl-sn-glycero-3-phosphoethanolamine (n-C12:0) transporter via facilitated diffusion (periplasm) | 2-Acyl-sn-glycero-3-phosphoethanolamine (n-C12:0) [periplasm] => 2-Acyl-sn-glycero-3-phosphoethanolamine (n-C12:0) [cytosol] | several | - | - | -
2AGPE140tipp: 2-Acyl-sn-glycero-3-phosphoethanolamine (n-C14:0) transporter via facilitated diffusion (periplasm) | 2-Acyl-sn-glycero-3-phosphoethanolamine (n-C14:0) [periplasm] => 2-Acyl-sn-glycero-3-phosphoethanolamine (n-C14:0) [cytosol] | several | - | - | -
2AGPE141tipp: 2-Acyl-sn-glycero-3-phosphoethanolamine (n-C14:1) transporter via facilitated diffusion (periplasm) | 2-Acyl-sn-glycero-3-phosphoethanolamine (n-C14:1) [periplasm] => 2-Acyl-sn-glycero-3-phosphoethanolamine (n-C14:1) [cytosol] | several | - | - | -
2AGPE160tipp: 2-Acyl-sn-glycero-3-phosphoethanolamine (n-C16:0) transporter via facilitated diffusion (periplasm) | 2-Acyl-sn-glycero-3-phosphoethanolamine (n-C16:0) [periplasm] => 2-Acyl-sn-glycero-3-phosphoethanolamine (n-C16:0) [cytosol] | several | - | - | -
2AGPE161tipp: 2-Acyl-sn-glycero-3-phosphoethanolamine (n-C16:1) transporter via facilitated diffusion (periplasm) | 2-Acyl-sn-glycero-3-phosphoethanolamine (n-C16:1) [periplasm] => 2-Acyl-sn-glycero-3-phosphoethanolamine (n-C16:1) [cytosol] | several | - | - | -
2AGPE180tipp: 2-Acyl-sn-glycero-3-phosphoethanolamine (n-C18:0) transporter via facilitated diffusion (periplasm) | 2-Acyl-sn-glycero-3-phosphoethanolamine (n-C18:0) [periplasm] => 2-Acyl-sn-glycero-3-phosphoethanolamine (n-C18:0) [cytosol] | several | - | - | -
2AGPE181tipp: 2-Acyl-sn-glycero-3-phosphoethanolamine (n-C18:1) transporter via facilitated diffusion (periplasm) | 2-Acyl-sn-glycero-3-phosphoethanolamine (n-C18:1) [periplasm] => 2-Acyl-sn-glycero-3-phosphoethanolamine (n-C18:1) [cytosol] | several | - | - | -
2AGPG120tipp: 2-Acyl-sn-glycero-3-phosphoglycerol (n-C12:0) transporter via facilitated diffusion (periplasm) | 2-Acyl-sn-glycero-3-phosphoglycerol (n-C12:0) [periplasm] => 2-Acyl-sn-glycero-3-phosphoglycerol (n-C12:0) [cytosol] | several | - | - | -
2AGPG140tipp: 2-Acyl-sn-glycero-3-phosphoglycerol (n-C14:0) transporter via facilitated diffusion (periplasm) | 2-Acyl-sn-glycero-3-phosphoglycerol (n-C14:0) [periplasm] => 2-Acyl-sn-glycero-3-phosphoglycerol (n-C14:0) [cytosol] | several | - | - | -
2AGPG141tipp: 2-Acyl-sn-glycero-3-phosphoglycerol (n-C14:1) transporter via facilitated diffusion (periplasm) | 2-Acyl-sn-glycero-3-phosphoglycerol (n-C14:1) [periplasm] => 2-Acyl-sn-glycero-3-phosphoglycerol (n-C14:1) [cytosol] | several | - | - | -
2AGPG160tipp: 2-Acyl-sn-glycero-3-phosphoglycerol (n-C16:0) transporter via facilitated diffusion (periplasm) | 2-Acyl-sn-glycero-3-phosphoglycerol (n-C16:0) [periplasm] => 2-Acyl-sn-glycero-3-phosphoglycerol (n-C16:0) [cytosol] | several | - | - | -
2AGPG161tipp: 2-Acyl-sn-glycero-3-phosphoglycerol (n-C16:1) transporter via facilitated diffusion (periplasm) | 2-Acyl-sn-glycero-3-phosphoglycerol (n-C16:1) [periplasm] => 2-Acyl-sn-glycero-3-phosphoglycerol (n-C16:1) [cytosol] | several | - | - | -
2AGPG180tipp: 2-Acyl-sn-glycero-3-phosphoglycerol (n-C18:0) transporter via facilitated diffusion (periplasm) | 2-Acyl-sn-glycero-3-phosphoglycerol (n-C18:0) [periplasm] => 2-Acyl-sn-glycero-3-phosphoglycerol (n-C18:0) [cytosol] | several | - | - | -
2AGPG181tipp: 2-Acyl-sn-glycero-3-phosphoglycerol (n-C18:1) transporter via facilitated diffusion (periplasm) | 2-Acyl-sn-glycero-3-phosphoglycerol (n-C18:1) [periplasm] => 2-Acyl-sn-glycero-3-phosphoglycerol (n-C18:1) [cytosol] | several | - | - | -
2OBUTt2ipp: 2-oxobutanoate transport out via proton symport (periplasm) | 2-Oxobutanoate [cytosol] + H+ [cytosol] => H+ [periplasm] + 2-Oxobutanoate [periplasm] | several | - | - | -
4HOXPACt2pp: 4 hydroxyphenylacetate transport in via proton symport periplasm | H+ [periplasm] + 4-Hydroxyphenylacetate [periplasm] => H+ [cytosol] + 4-Hydroxyphenylacetate [cytosol] | several | - | WP_092592637.1 | -
ADNt2pp: Adenosine transport in via proton symport (periplasm) | Adenosine [periplasm] + H+ [periplasm] <=> Adenosine [cytosol] + H+ [cytosol] | several | - | - | -
ALAALAabcpp: D-alanyl-D-alanine (DalaDala) transport via ABC system (periplasm) | ATP [cytosol] + H2O [cytosol] + D-Alanyl-D-alanine [periplasm] => ADP [cytosol] + D-Alanyl-D-alanine [cytosol] + H+ [cytosol] + Phosphate [cytosol] | several | - | - | -
ASNt2rpp: L-asparagine reversible transport via proton symport (periplasm) | L-Asparagine [periplasm] + H+ [periplasm] <=> L-Asparagine [cytosol] + H+ [cytosol] | several | - | - | -
ASO3t4pp: Arsenite transporter via sodium antiport (periplasm) | Arsenite [cytosol] + Sodium [periplasm] => Sodium [cytosol] + Arsenite [periplasm] | several | - | WP_001272375.1 | -
ASPt2_2pp: Aspartate transport via proton symport (2 H) (periplasm) | L-Aspartate [periplasm] + 2 H+ [periplasm] => L-Aspartate [cytosol] + 2 H+ [cytosol] | several | - | WP_092593711.1 | -
ASPt2pp: L-aspartate transport in via proton symport (periplasm) | L-Aspartate [periplasm] + H+ [periplasm] => L-Aspartate [cytosol] + H+ [cytosol] | several | - | WP_092593711.1 or WP_092593765.1 | -
BZALCt2pp: Benzyl alcohol transport in via proton symport (periplasm) | H+ [periplasm] + Benzyl alcohol [periplasm] => H+ [cytosol] + Benzyl alcohol [cytosol] | several | - | - | -
CGLYabcpp: L-Cysteinylglycine (Cys-Gly) transport via ABC system (periplasm) | ATP [cytosol] + H2O [cytosol] + Cys-Gly [periplasm] => ADP [cytosol] + Cys-Gly [cytosol] + H+ [cytosol] + Phosphate [cytosol] | several | - | - | -
CHLt2pp: Choline transport via proton symport (periplasm) | Choline [periplasm] + H+ [periplasm] => Choline [cytosol] + H+ [cytosol] | several | - | WP_092591555.1 | -
CO2tpp: CO2 transporter via diffusion (periplasm) | CO2 [periplasm] <=> CO2 [cytosol] | several | - | none (spontaneous) | -
CYStpp: L-cysteine export via facilitated transport | L-Cysteine [cytosol] => L-Cysteine [periplasm] | several | - | WP_092592242.1 | -
CYTDt2pp: Cytidine transport in via proton symport (periplasm) | Cytidine [periplasm] + H+ [periplasm] <=> Cytidine [cytosol] + H+ [cytosol] | several | - | - | -
DALAt2pp: D-alanine transport in via proton symport (periplasm) | D-Alanine [periplasm] + H+ [periplasm] => D-Alanine [cytosol] + H+ [cytosol] | several | - | - | -
ETOHtrpp: Ethanol reversible transport via diffusion (periplasm) | Ethanol [periplasm] <=> Ethanol [cytosol] | several | - | none (spontaneous) | -
FACOAL40It2pp: Fatty-acid--CoA ligase (isobutanoate transport via vectoral Co-A coupling) | ATP [cytosol] + CoA [cytosol] + H+ [periplasm] + Isobutyrate [periplasm] => AMP [cytosol] + H+ [cytosol] + Diphosphate [cytosol] + Isobutyryl-CoA [cytosol] | several | - | - | -
FE2Gabcpp: Iron (II) transport via ABC system (GTP) (periplasm) | GTP [cytosol] + H2O [cytosol] + Fe2+ [periplasm] => Fe2+ [cytosol] + GDP [cytosol] + H+ [cytosol] + Phosphate [cytosol] | several | - | WP_092592526.1 | -
FE3Gabcpp: Iron (III) transport via ABC system (GTP) (periplasm) | GTP [cytosol] + H2O [cytosol] + Fe3+ [periplasm] => Fe3+ [cytosol] + GDP [cytosol] + H+ [cytosol] + Phosphate [cytosol] | several | - | WP_092592526.1 | -
FUMt2_2pp: Fumarate transport via proton symport (2 H) (periplasm) | Fumarate [periplasm] + 2 H+ [periplasm] => Fumarate [cytosol] + 2 H+ [cytosol] | several | - | WP_092593711.1 | -
GLCURt2rpp: D-glucuronate transport via proton symport, reversible (periplasm) | D-Glucuronate [periplasm] + H+ [periplasm] <=> D-Glucuronate [cytosol] + H+ [cytosol] | several | - | - | -
GLUt2rpp: L-glutamate transport via proton symport, reversible (periplasm) | L-Glutamate [periplasm] + H+ [periplasm] <=> L-Glutamate [cytosol] + H+ [cytosol] | several | - | WP_092593711.1 or WP_092593765.1 | -
GLYC3Pt6pp: Glycerol-3-phosphate : phosphate antiporter (periplasm) | Phosphate [cytosol] + Glycerol 3-phosphate [periplasm] => Glycerol 3-phosphate [cytosol] + Phosphate [periplasm] | several | - | - | -
GLYCtpp: Glycerol transport via channel (periplasm) | Glycerol [cytosol] <=> Glycerol [periplasm] | several | - | none (spontaneous) | -
GTHRDabc2pp: Glutathione export via ABC system (cytoplasm to periplasm) | ATP [cytosol] + Reduced glutathione [cytosol] + H2O [cytosol] => ADP [cytosol] + H+ [cytosol] + Phosphate [cytosol] + Reduced glutathione [periplasm] | several | - | - | -
H2Otpp: H2O transport via diffusion (periplasm) | H2O [periplasm] <=> H2O [cytosol] | several | - | none (spontaneous) | -
H2St1pp: H2s transport (periplasm) | Hydrogen sulfide [cytosol] => Hydrogen sulfide [periplasm] | several | - | none (spontaneous) | -
HEXt2rpp: Hexanoate transport via proton symport, reversible (periplasm) | H+ [periplasm] + Hexanoate (n-C6:0) [periplasm] <=> H+ [cytosol] + Hexanoate (n-C6:0) [cytosol] | several | - | - | -
ILEt2rpp: L-isoleucine reversible transport via proton symport (periplasm) | H+ [periplasm] + L-Isoleucine [periplasm] <=> H+ [cytosol] + L-Isoleucine [cytosol] | several | - | - | -
K2L4Aabcpp: KDO(2)-lipid IV A transport via ABC system (periplasm) | ATP [cytosol] + H2O [cytosol] + KDO(2)-lipid IV(A) [cytosol] => ADP [cytosol] + H+ [cytosol] + Phosphate [cytosol] + KDO(2)-lipid IV(A) [periplasm] | several | - | WP_092590623.1 or WP_092591288.1 | -
LEUt2rpp: L-leucine reversible transport via proton symport (periplasm) | H+ [periplasm] + L-Leucine [periplasm] <=> H+ [cytosol] + L-Leucine [cytosol] | several | - | - | -
MALt2_2pp: Malate transport via proton symport (2 H) (periplasm) | 2 H+ [periplasm] + L-Malate [periplasm] => 2 H+ [cytosol] + L-Malate [cytosol] | several | - | WP_092593711.1 | -
MEOHtrpp: Methanol reversible transport via diffusion (periplasm) | Methanol [periplasm] <=> Methanol [cytosol] | several | - | none (spontaneous) | -
PA120abcpp: Phosphatidate transport via ABC system (n-C12:0, periplasm) | ATP [cytosol] + H2O [cytosol] + 1,2-didodecanoyl-sn-glycerol 3-phosphate [cytosol] => ADP [cytosol] + H+ [cytosol] + Phosphate [cytosol] + 1,2-didodecanoyl-sn-glycerol 3-phosphate [periplasm] | several | - | WP_092590623.1 or WP_092591288.1 | -
PA140abcpp: Phosphatidate transport via ABC system (n-C14:0, periplasm) | ATP [cytosol] + H2O [cytosol] + 1,2-ditetradecanoyl-sn-glycerol 3-phosphate [cytosol] => ADP [cytosol] + H+ [cytosol] + Phosphate [cytosol] + 1,2-ditetradecanoyl-sn-glycerol 3-phosphate [periplasm] | several | - | WP_092590623.1 or WP_092591288.1 | -
PA141abcpp: Phosphatidate transport via ABC system (n-C14:1, periplasm) | ATP [cytosol] + H2O [cytosol] + 1,2-ditetradec-7-enoyl-sn-glycerol 3-phosphate [cytosol] => ADP [cytosol] + H+ [cytosol] + Phosphate [cytosol] + 1,2-ditetradec-7-enoyl-sn-glycerol 3-phosphate [periplasm] | several | - | WP_092590623.1 or WP_092591288.1 | -
PA160abcpp: Phosphatidate transport via ABC system (n-C16:0, periplasm) | ATP [cytosol] + H2O [cytosol] + 1,2-dihexadecanoyl-sn-glycerol 3-phosphate [cytosol] => ADP [cytosol] + H+ [cytosol] + Phosphate [cytosol] + 1,2-dihexadecanoyl-sn-glycerol 3-phosphate [periplasm] | several | - | WP_092590623.1 or WP_092591288.1 | -
PA161abcpp: Phosphatidate transport via ABC system (n-C16:1, periplasm) | ATP [cytosol] + H2O [cytosol] + 1,2-dihexadec-9-enoyl-sn-glycerol 3-phosphate [cytosol] => ADP [cytosol] + H+ [cytosol] + Phosphate [cytosol] + 1,2-dihexadec-9-enoyl-sn-glycerol 3-phosphate [periplasm] | several | - | WP_092590623.1 or WP_092591288.1 | -
PA180abcpp: Phosphatidate transport via ABC system (n-C18:0, periplasm) | ATP [cytosol] + H2O [cytosol] + 1,2-dioctadecanoyl-sn-glycerol 3-phosphate [cytosol] => ADP [cytosol] + H+ [cytosol] + Phosphate [cytosol] + 1,2-dioctadecanoyl-sn-glycerol 3-phosphate [periplasm] | several | - | WP_092590623.1 or WP_092591288.1 | -
PA181abcpp: Phosphatidate transport via ABC system (n-C18:1, periplasm) | ATP [cytosol] + H2O [cytosol] + 1,2-dioctadec-11-enoyl-sn-glycerol 3-phosphate [cytosol] => ADP [cytosol] + H+ [cytosol] + Phosphate [cytosol] + 1,2-dioctadec-11-enoyl-sn-glycerol 3-phosphate [periplasm] | several | - | WP_092590623.1 or WP_092591288.1 | -
PE120abcpp: Phosphatidylethanolamine transport via ABC system (n-C12:0, periplasm) | ATP [cytosol] + H2O [cytosol] + Phosphatidylethanolamine (didodecanoyl, n-C12:0) [cytosol] => ADP [cytosol] + H+ [cytosol] + Phosphate [cytosol] + Phosphatidylethanolamine (didodecanoyl, n-C12:0) [periplasm] | several | - | WP_092590623.1 or WP_092591288.1 | -
PE140abcpp: Phosphatidylethanolamine transport via ABC system (n-C14:0, periplasm) | ATP [cytosol] + H2O [cytosol] + Phosphatidylethanolamine (ditetradecanoyl, n-C14:0) [cytosol] => ADP [cytosol] + H+ [cytosol] + Phosphate [cytosol] + Phosphatidylethanolamine (ditetradecanoyl, n-C14:0) [periplasm] | several | - | WP_092590623.1 or WP_092591288.1 | -
PE141abcpp: Phosphatidylethanolamine transport via ABC system (n-C14:1, periplasm) | ATP [cytosol] + H2O [cytosol] + Phosphatidylethanolamine (ditetradec-7-enoyl, n-C14:1) [cytosol] => ADP [cytosol] + H+ [cytosol] + Phosphate [cytosol] + Phosphatidylethanolamine (ditetradec-7-enoyl, n-C14:1) [periplasm] | several | - | WP_092590623.1 or WP_092591288.1 | -
PE160abcpp: Phosphatidylethanolamine transport via ABC system (n-C16:0, periplasm) | ATP [cytosol] + H2O [cytosol] + Phosphatidylethanolamine (dihexadecanoyl, n-C16:0) [cytosol] => ADP [cytosol] + H+ [cytosol] + Phosphate [cytosol] + Phosphatidylethanolamine (dihexadecanoyl, n-C16:0) [periplasm] | several | - | WP_092590623.1 or WP_092591288.1 | -
PE161abcpp: Phosphatidylethanolamine transport via ABC system (n-C16:1, periplasm) | ATP [cytosol] + H2O [cytosol] + Phosphatidylethanolamine (dihexadec-9enoyl, n-C16:1) [cytosol] => ADP [cytosol] + H+ [cytosol] + Phosphate [cytosol] + Phosphatidylethanolamine (dihexadec-9enoyl, n-C16:1) [periplasm] | several | - | WP_092590623.1 or WP_092591288.1 | -
PE180abcpp: Phosphatidylethanolamine transport via ABC system (n-C18:0, periplasm) | ATP [cytosol] + H2O [cytosol] + Phosphatidylethanolamine (dioctadecanoyl, n-C18:0) [cytosol] => ADP [cytosol] + H+ [cytosol] + Phosphate [cytosol] + Phosphatidylethanolamine (dioctadecanoyl, n-C18:0) [periplasm] | several | - | WP_092590623.1 or WP_092591288.1 | -
PE181abcpp: Phosphatidylethanolamine transport via ABC system (n-C18:1, periplasm) | ATP [cytosol] + H2O [cytosol] + Phosphatidylethanolamine (dioctadec-11-enoyl, n-C18:1) [cytosol] => ADP [cytosol] + H+ [cytosol] + Phosphate [cytosol] + Phosphatidylethanolamine (dioctadec-11-enoyl, n-C18:1) [periplasm] | several | - | WP_092590623.1 or WP_092591288.1 | -
PG120abcpp: Phosphatidylglycerol transport via ABC system (n-C12:0, periplasm) | ATP [cytosol] + H2O [cytosol] + Phosphatidylglycerol (didodecanoyl, n-C12:0) [cytosol] => ADP [cytosol] + H+ [cytosol] + Phosphate [cytosol] + Phosphatidylglycerol (didodecanoyl, n-C12:0) [periplasm] | several | - | WP_092590623.1 or WP_092591288.1 | -
PG140abcpp: Phosphatidylglycerol transport via ABC system (n-C14:0, periplasm) | ATP [cytosol] + H2O [cytosol] + Phosphatidylglycerol (ditetradecanoyl, n-C14:0) [cytosol] => ADP [cytosol] + H+ [cytosol] + Phosphate [cytosol] + Phosphatidylglycerol (ditetradecanoyl, n-C14:0) [periplasm] | several | - | WP_092590623.1 or WP_092591288.1 | -
PG141abcpp: Phosphatidylglycerol transport via ABC system (n-C14:1, periplasm) | ATP [cytosol] + H2O [cytosol] + Phosphatidylglycerol (ditetradec-7-enoyl, n-C14:1) [cytosol] => ADP [cytosol] + H+ [cytosol] + Phosphate [cytosol] + Phosphatidylglycerol (ditetradec-7-enoyl, n-C14:1) [periplasm] | several | - | WP_092590623.1 or WP_092591288.1 | -
PG160abcpp: Phosphatidylglycerol transport via ABC system (n-C16:0, periplasm) | ATP [cytosol] + H2O [cytosol] + Phosphatidylglycerol (dihexadecanoyl, n-C16:0) [cytosol] => ADP [cytosol] + H+ [cytosol] + Phosphate [cytosol] + Phosphatidylglycerol (dihexadecanoyl, n-C16:0) [periplasm] | several | - | WP_092590623.1 or WP_092591288.1 | -
PG161abcpp: Phosphatidylglycerol transport via ABC system (n-C16:1, periplasm) | ATP [cytosol] + H2O [cytosol] + Phosphatidylglycerol (dihexadec-9-enoyl, n-C16:1) [cytosol] => ADP [cytosol] + H+ [cytosol] + Phosphate [cytosol] + Phosphatidylglycerol (dihexadec-9-enoyl, n-C16:1) [periplasm] | several | - | WP_092590623.1 or WP_092591288.1 | -
PG180abcpp: Phosphatidylglycerol transport via ABC system (n-C18:0, periplasm) | ATP [cytosol] + H2O [cytosol] + Phosphatidylglycerol (dioctadecanoyl, n-C18:0) [cytosol] => ADP [cytosol] + H+ [cytosol] + Phosphate [cytosol] + Phosphatidylglycerol (dioctadecanoyl, n-C18:0) [periplasm] | several | - | WP_092590623.1 or WP_092591288.1 | -
PG181abcpp: Phosphatidylglycerol transport via ABC system (n-C18:1, periplasm) | ATP [cytosol] + H2O [cytosol] + Phosphatidylglycerol (dioctadec-11-enoyl, n-C18:1) [cytosol] => ADP [cytosol] + H+ [cytosol] + Phosphate [cytosol] + Phosphatidylglycerol (dioctadec-11-enoyl, n-C18:1) [periplasm] | several | - | WP_092590623.1 or WP_092591288.1 | -
PGP120abcpp: Phosphatidylglycerophosphate transport via ABC system (n-C12:0, periplasm) | ATP [cytosol] + H2O [cytosol] + Phosphatidylglycerophosphate (didodecanoyl, n-C12:0) [cytosol] => ADP [cytosol] + H+ [cytosol] + Phosphate [cytosol] + Phosphatidylglycerophosphate (didodecanoyl, n-C12:0) [periplasm] | several | - | WP_092590623.1 or WP_092591288.1 | -
PGP140abcpp: Phosphatidylglycerophosphate transport via ABC system (n-C14:0, periplasm) | ATP [cytosol] + H2O [cytosol] + Phosphatidylglycerophosphate (ditetradecanoyl, n-C14:0) [cytosol] => ADP [cytosol] + H+ [cytosol] + Phosphate [cytosol] + Phosphatidylglycerophosphate (ditetradecanoyl, n-C14:0) [periplasm] | several | - | WP_092590623.1 or WP_092591288.1 | -
PGP141abcpp: Phosphatidylglycerophosphate transport via ABC system (n-C14:1, periplasm) | ATP [cytosol] + H2O [cytosol] + Phosphatidylglycerophosphate (ditetradec-7-enoyl, n-C14:1) [cytosol] => ADP [cytosol] + H+ [cytosol] + Phosphate [cytosol] + Phosphatidylglycerophosphate (ditetradec-7-enoyl, n-C14:1) [periplasm] | several | - | WP_092590623.1 or WP_092591288.1 | -
PGP160abcpp: Phosphatidylglycerophosphate transport via ABC system (n-C16:0, periplasm) | ATP [cytosol] + H2O [cytosol] + Phosphatidylglycerophosphate (dihexadecanoyl, n-C16:0) [cytosol] => ADP [cytosol] + H+ [cytosol] + Phosphate [cytosol] + Phosphatidylglycerophosphate (dihexadecanoyl, n-C16:0) [periplasm] | several | - | WP_092590623.1 or WP_092591288.1 | -
PGP161abcpp: Phosphatidylglycerophosphate transport via ABC system (n-C16:1, periplasm) | ATP [cytosol] + H2O [cytosol] + Phosphatidylglycerophosphate (dihexadec-9-enoyl, n-C16:1) [cytosol] => ADP [cytosol] + H+ [cytosol] + Phosphate [cytosol] + Phosphatidylglycerophosphate (dihexadec-9-enoyl, n-C16:1) [periplasm] | several | - | WP_092590623.1 or WP_092591288.1 | -
PGP180abcpp: Phosphatidylglycerophosphate transport via ABC system (n-C18:0, periplasm) | ATP [cytosol] + H2O [cytosol] + Phosphatidylglycerophosphate (dioctadecanoyl, n-C18:0) [cytosol] => ADP [cytosol] + H+ [cytosol] + Phosphate [cytosol] + Phosphatidylglycerophosphate (dioctadecanoyl, n-C18:0) [periplasm] | several | - | WP_092590623.1 or WP_092591288.1 | -
PGP181abcpp: Phosphatidylglycerophosphate transport via ABC system (n-C18:1, periplasm) | ATP [cytosol] + H2O [cytosol] + Phosphatidylglycerophosphate (dioctadec-11-enoyl, n-C18:1) [cytosol] => ADP [cytosol] + H+ [cytosol] + Phosphate [cytosol] + Phosphatidylglycerophosphate (dioctadec-11-enoyl, n-C18:1) [periplasm] | several | - | WP_092590623.1 or WP_092591288.1 | -
PPAt4pp: Na+/Propionate symporter (periplasm) | Sodium [periplasm] + Propionate (n-C3:0) [periplasm] => Sodium [cytosol] + Propionate (n-C3:0) [cytosol] | several | - | - | -
PROGLYabcpp: L-Prolinylglycine (Pro-Gly) transport via ABC system (periplasm) | ATP [cytosol] + H2O [cytosol] + L-Prolinylglycine [periplasm] => ADP [cytosol] + H+ [cytosol] + Phosphate [cytosol] + L-Prolinylglycine [cytosol] | several | - | - | -
SERt4pp: L-serine via sodium symport (periplasm) | Sodium [periplasm] + L-Serine [periplasm] => Sodium [cytosol] + L-Serine [cytosol] | several | - | WP_092592311.1 | -
URIt2pp: Uridine transport in via proton symport (periplasm) | H+ [periplasm] + Uridine [periplasm] <=> H+ [cytosol] + Uridine [cytosol] | several | - | - | -
VALt2rpp: L-valine reversible transport via proton symport (periplasm) | H+ [periplasm] + L-Valine [periplasm] <=> H+ [cytosol] + L-Valine [cytosol] | several | - | - | -
ASO4rt2rpp: Arsenate reversible transport via symport (periplasm) | H+ [periplasm] + Arsenate [periplasm] <=> Arsenate [cytosol] + H+ [cytosol] | several | - | - | -
ASO4t4pp: Arsenate transporter via sodium antiport (periplasm) | Arsenate [cytosol] + Sodium [periplasm] => Sodium [cytosol] + Arsenate [periplasm] | several | - | WP_001272375.1 | -
DARBt2rpp: D-arabinose transport via proton symport (periplasm) | H+ [periplasm] + D Arabinose [periplasm] => H+ [cytosol] + D Arabinose [cytosol] | several | - | WP_092591607.1 | -
DARBt3ipp: D-arabinose transport via proton antiport (periplasm) | H+ [periplasm] + D Arabinose [cytosol] => H+ [cytosol] + D Arabinose [periplasm] | several | - | - | -
INDOLEt2pp: Indole transport via proton symport, irreversible (periplasm) | H+ [cytosol] + Indole [cytosol] => H+ [periplasm] + Indole [periplasm] | several | - | WP_092590619.1 or (WP_092590617.1 and WP_092590619.1) or (WP_092590617.1 and WP_092590619.1 and WP_092591625.1) | -
INDOLEt2rpp: Indole transport via proton symport, reversible (periplasm) | H+ [periplasm] + Indole [periplasm] <=> H+ [cytosol] + Indole [cytosol] | several | - | - | -
MELIBt2pp: Melibiose transport in via symport (periplasm) | H+ [periplasm] + Melibiose [periplasm] => H+ [cytosol] + Melibiose [cytosol] | several | - | WP_092591362.1 | -
MELIBt3ipp: Melibiose transport in via antiport (periplasm) | Melibiose [cytosol] + H+ [periplasm] => H+ [cytosol] + Melibiose [periplasm] | several | - | - | -
SPMDabcpp: Spermidine transport via ABC system (periplasm) | ATP [cytosol] + H2O [cytosol] + Spermidine [periplasm] => ADP [cytosol] + H+ [cytosol] + Phosphate [cytosol] + Spermidine [cytosol] | several | 3.6.3.31 | - | -
SPMDt3pp: Spermidine transport out via proton antiport (periplasm) | Spermidine [cytosol] + H+ [periplasm] => H+ [cytosol] + Spermidine [periplasm] | several | - | WP_092592868.1 | -
SUCCt2_2pp: Succinate transport via proton symport (2 H) (periplasm) | 2 H+ [periplasm] + Succinate [periplasm] => 2 H+ [cytosol] + Succinate [cytosol] | several | - | WP_092593711.1 | -
SUCCt3pp: Succinate transport out via proton antiport (periplasm) | Succinate [cytosol] + H+ [periplasm] => H+ [cytosol] + Succinate [periplasm] | several | - | - | -
THRt2pp: L-threonine efflux transport via proton antiport (periplasm) | L-Threonine [cytosol] + H+ [periplasm] => H+ [cytosol] + L-Threonine [periplasm] | several | - | WP_092590714.1 | -
THRt4pp: L-threonine  via sodium symport (periplasm) | Sodium [periplasm] + L-Threonine [periplasm] => Sodium [cytosol] + L-Threonine [cytosol] | several | - | WP_092592311.1 | -

Genes: WP_092592637.1, WP_001272375.1, WP_092593711.1, WP_092593765.1, WP_092591555.1, WP_092592242.1, WP_092591607.1, WP_092592526.1, WP_092590619.1, WP_092590617.1, WP_092591625.1, WP_092590623.1, WP_092591288.1, WP_092591362.1, WP_092592311.1, WP_092592868.1, WP_092590714.1